4-aminobutanoate degradation in Diaporthe helianthi

Class: Amino-acid degradation. Proteins placed by automatic annotation (unreviewed entries).

Member: succinate-semialdehyde dehydrogenase (NAD(+)) (EC 1.2.1.24); succinate-semialdehyde dehydrogenase [NAD(P)(+)] (EC 1.2.1.16); succinate-semialdehyde dehydrogenase (NADP(+)) (EC 1.2.1.79). Genes: DHEL01_v209475 (A0A2P5HPF0)
  succinate semialdehyde + NAD(+) + H2O = succinate + NADH + 2 H(+) [RHEA:13217]
  succinate semialdehyde + NADP(+) + H2O = succinate + NADPH + 2 H(+) [RHEA:13213]
